Organism: Manihot esculenta. Proteins placed by automatic annotation (unreviewed entries).

Sub-pathway: L-threonine from L-aspartate
Step 1 of 5: aspartate kinase (EC 2.7.2.4). Genes: MANES_11G077200v8 (A0A2C9UZC5)
  L-aspartate + ATP = 4-phospho-L-aspartate + ADP [RHEA:23776]
Step 1 of 5: aspartate kinase (EC 2.7.2.4); homoserine dehydrogenase (EC 1.1.1.3). Genes: MANES_12G153700v8 (A0A2C9UYT0)
  L-aspartate + ATP = 4-phospho-L-aspartate + ADP [RHEA:23776]
  L-homoserine + NADP(+) = L-aspartate 4-semialdehyde + NADPH + H(+) [RHEA:15761]
Step 2 of 5: aspartate-semialdehyde dehydrogenase (EC 1.2.1.11). Genes: MANES_15G135500v8 (A0A2C9UGR1)
  L-aspartate 4-semialdehyde + phosphate + NADP(+) = 4-phospho-L-aspartate + NADPH + H(+) [RHEA:24284]
Step 4 of 5: homoserine kinase (EC 2.7.1.39). Genes: A0A097PKC4, MANES_01G017200v8 (A0A2C9WIA0)
  L-homoserine + ATP = O-phospho-L-homoserine + ADP + H(+) [RHEA:13985]
Step 5 of 5: threonine synthase (EC 4.2.3.1). Genes: MANES_16G098600v8 (A0A2C9UBA7)
  O-phospho-L-homoserine + H2O = L-threonine + phosphate [RHEA:10840]

Pathway: L-threonine biosynthesis (amino-acid biosynthesis) in Manihot esculenta.
